MapMan bin: Phytohormone action > signalling peptides > NCRP (non-cysteine-rich-peptide) category > IMA/FEP-peptide activity > IMA/FEP precursor polypeptide
Species: Erigeron canadensis
Database: MapMan bin assignment (PLAZA 5.0)
Identifier: 11.10.1.11.1
Parent bin: Phytohormone action > signalling peptides > NCRP (non-cysteine-rich-peptide) category > IMA/FEP-peptide activity

Genes assigned to this bin (5):
ECA234G0040 ECA234G0228 ECA234G1337 ECA234G3010 ECA234G3167
